L-glutamine biosynthesis III in Globisporangium ultimum
Subsystem of 16bestgem Pythium ultimum, a genome-scale metabolic model of Globisporangium ultimum. It holds 5 reactions and 11 genes.

- D-threo-isocitrate + NADP+ <-> 2-oxoglutarate + CO2 + NADPH in the cytosol. IDH (ambiguous), encoded by (PYU1_T009706 and PYU1_T010613) or (PYU1_T009706) or (PYU1_T010613).
- 2-oxoglutarate + L-glutamine + 2 a reduced ferredoxin [iron-sulfur] cluster + 2 H+ -> 2 L-glutamate + 2 an oxidized ferredoxin [iron-sulfur] cluster in the cytosol. L-glutamate:ferredoxin oxidoreductase (transaminating), encoded by (PYU1_T000539) or (PYU1_T001673).
- D-threo-isocitrate + NAD+ -> 2-oxoglutarate + CO2 + NADH in the cytosol. Beta-ketoglutaric-isocitric carboxylase, encoded by (PYU1_T001790) or (PYU1_T008533) or (PYU1_T012427) or (PYU1_T012226 and PYU1_T012228).
- phosphoenolpyruvate + hydrogencarbonate -> phosphate + oxaloacetate in the cytosol. phosphoenolpyruvate carboxylase, encoded by PYU1_T014610.
- acetyl-CoA + H2O + oxaloacetate -> citrate + CoA + H+ in the cytosol. Citrate oxaloacetate-lyase ((pro-3S)-CH2COO- -> acetyl-CoA), encoded by PYU1_T005735.

Genes: PYU1_T005735, PYU1_T000539, PYU1_T001673, PYU1_T009706, PYU1_T010613, PYU1_T001790, PYU1_T008533, PYU1_T012427, PYU1_T012226, PYU1_T012228, PYU1_T014610